Tetrahydrofolate biosynthesis in Erythrobacter aureus

Class: Cofactor biosynthesis. Proteins placed by automatic annotation (unreviewed entries).

Other members. Genes: DVR09_03110 (A0A345YBZ8), folK (DVR09_14485, A0A345YHF6), DVR09_14770 (A0A345YIG6)
